Glycerol degradation via glycerol kinase pathway in Moesziomyces antarcticus

Class: Polyol metabolism. Proteins placed by automatic annotation (unreviewed entries).

Other members. Genes: PAN0_013c4637 (A0A081CIB9), PSANT_05142 (A0A5C3FSL9)
